Organism: Lactuca sativa
Source: MapMan bin assignment (PLAZA 5.0)

Genes assigned to this bin (1):
- Lsat_1_v5_gn_7_50200

MapMan bin: RNA processing > organelle machinery > RNA modification > C-to-U RNA editing > PPR-type RNA editing factor activities > RNA editing factor (MEF29)
Identifier: 16.11.3.3.4.22
Parent bin: RNA processing > organelle machinery > RNA modification > C-to-U RNA editing > PPR-type RNA editing factor activities
